CTP biosynthesis via de novo pathway in Dictyobacter kobayashii

Class: Pyrimidine metabolism. Proteins placed by automatic annotation (unreviewed entries).

Sub-pathway: UDP from UMP (UMPK route)
Step 1 of 1: UMP kinase (EC 2.7.4.22). Genes: KDK_12350 (A0A402AEB9)
  UMP + ATP = UDP + ADP [RHEA:24400]

Sub-pathway: CTP from UDP
Step 2 of 2: CTP synthase (glutamine hydrolyzing) (EC 6.3.4.2). Genes: pyrG (KDK_17300, A0A402AFN1)
  UTP + L-glutamine + ATP + H2O = CTP + L-glutamate + ADP + phosphate + 2 H(+) [RHEA:26426]
  UTP + NH4(+) + ATP = CTP + ADP + phosphate + 2 H(+) [RHEA:16597]
  L-glutamine + H2O = L-glutamate + NH4(+) [RHEA:15889]
